One subsystem of EMBL GEMs Spirosoma aerolatum KACC 17939, a genome-scale metabolic model of Spirosoma aerolatum KACC 17939: 18 reactions and 16 genes.
The model file names no subsystems; reactions are grouped by the subsystem or pathway that their identifiers have in BiGG, VMH, KEGG or MetaCyc, so a group may be only a fragment of its pathway.

1. 3-hydroxyisobutyryl-CoA hydrolase, EC 3.1.2.4
   H2O + (S)-3-Hydroxyisobutyryl-CoA → CoA + H+ + 3-Hydroxy-2-methylpropanoate  (cytosol)

2. 3-hydroxyisobutyrate dehydrogenase, EC 1.1.1.35
   NAD+ + 3-Hydroxy-2-methylpropanoate → H+ + NADH + (S)-Methylmalonate semialdehyde  (cytosol)

3. Acetolactate synthase, EC 2.2.1.6
   H+ + 2 Pyruvate → (S)-2-Acetolactate + CO2  (cytosol)
   Genes: WP_080060120.1 or (WP_080054284.1 and WP_080054285.1)

4. Ketol-acid reductoisomerase (2,3-dihydroxy-3-methylbutanoate), EC 1.1.1.86
   (R)-2,3-Dihydroxy-3-methylbutanoate + NADP+ ⇌ (S)-2-Acetolactate + H+ + NADPH  (cytosol)

5. Acyl CoA dehydrogenase  isobutyryl CoA, EC 1.3.99.2
   O2 + 2 Isobutyryl-CoA → 2 H2O + 2 2-Methylprop-2-enoyl-CoA  (cytosol)
   Genes: WP_080053815.1

6. Dihydroxy-acid dehydratase (2,3-dihydroxy-3-methylbutanoate), EC 4.2.1.9
   (R)-2,3-Dihydroxy-3-methylbutanoate → 3-Methyl-2-oxobutanoate + H2O  (cytosol)
   Genes: WP_080054286.1 or WP_080056470.1

7. 2-isopropylmalate synthase, EC 2.3.3.13
   3-Methyl-2-oxobutanoate + Acetyl-CoA + H2O → 3-Carboxy-3-hydroxy-4-methylpentanoate + CoA + H+  (cytosol)
   Genes: WP_080054273.1 or WP_080054276.1

8. 2-isopropylmalate hydratase, EC 4.2.1.33
   2-Isopropylmaleate + H2O ⇌ 3-Carboxy-3-hydroxy-4-methylpentanoate  (cytosol)
   Genes: WP_080059777.1 or (WP_080059776.1 and WP_080059777.1)

9. Valine transaminase, EC 2.6.1.6
   2-Oxoglutarate + L-Valine ⇌ 3-Methyl-2-oxobutanoate + L-Glutamate  (cytosol)
   Genes: WP_080056898.1 or WP_080059655.1

10. Isoleucine transaminase, EC 2.6.1.42
   2-Oxoglutarate + L-Isoleucine ⇌ (S)-3-Methyl-2-oxopentanoate + L-Glutamate  (cytosol)
   Genes: WP_080056898.1 or WP_080059655.1

11. Leucine transaminase, EC 2.6.1.67
   2-Oxoglutarate + L-Leucine ⇌ 4-Methyl-2-oxopentanoate + L-Glutamate  (cytosol)
   Genes: WP_080056898.1 or WP_080059655.1

12. 3-isopropylmalate dehydrogenase, EC 1.1.1.85
   3-Carboxy-2-hydroxy-4-methylpentanoate + NAD+ → 3-Carboxy-4-methyl-2-oxopentanoate + H+ + NADH  (cytosol)
   Genes: WP_080054274.1

13. 2-Oxo-4-methyl-3-carboxypentanoate decarboxylation, EC 1.1.1.85
   3-Carboxy-4-methyl-2-oxopentanoate + H+ → 4-Methyl-2-oxopentanoate + CO2  (cytosol)
   Genes: none (spontaneous)

14. 3-isopropylmalate dehydratase, EC 4.2.1.33
   3-Carboxy-2-hydroxy-4-methylpentanoate ⇌ 2-Isopropylmaleate + H2O  (cytosol)
   Genes: WP_080059777.1 or (WP_080059776.1 and WP_080059777.1)

15. L-threonine deaminase, EC 4.3.1.19
   L-Threonine → 2-Oxobutanoate + Ammonium  (cytosol)
   Genes: WP_080054282.1 or WP_080057362.1 or WP_080057514.1

16. 2-aceto-2-hydroxybutanoate synthase, EC 2.2.1.6
   2-Oxobutanoate + H+ + Pyruvate → (S)-2-Aceto-2-hydroxybutanoate + CO2  (cytosol)
   Genes: WP_080054284.1 and WP_080054285.1

17. Ketol-acid reductoisomerase (2-Acetolactate), EC 1.1.1.86
   (S)-2-Aceto-2-hydroxybutanoate + H+ + NADPH ⇌ (R)-2,3-Dihydroxy-3-methylpentanoate + NADP+  (cytosol)

18. Dihydroxy-acid dehydratase (2,3-dihydroxy-3-methylpentanoate), EC 4.2.1.9
   (R)-2,3-Dihydroxy-3-methylpentanoate → (S)-3-Methyl-2-oxopentanoate + H2O  (cytosol)
   Genes: WP_080054286.1 or WP_080056470.1

Subsystem: Valine, leucine, and isoleucine metabolism